Lipoate biosynthesis in Bacillus anthracis Ames

Genome GCF_000007845.1 (Bacilli); 2 of 3 orthologous groups present.

- LipA, Lipoate synthase (COG0320; EC 2.8.1.8): BA_RS24580 (WP_000166375.1, 298 aa)
  [[Fe-S] cluster scaffold protein carrying a second [4Fe-4S](2+) cluster] + N(6)-octanoyl-L-lysyl-[protein] + 2 oxidized [2Fe-2S]-[ferredoxin] + 2 S-adenosyl-L-methionine + 4 H(+) = [[Fe-S] cluster scaffold protein] + N(6)-[(R)-dihydrolipoyl]-L-lysyl-[protein] + 4 Fe(3+) + 2 hydrogen sulfide + 2 5'-deoxyadenosine + 2 L-methionine + 2 reduced [2Fe-2S]-[ferredoxin]
- LplA, Lipoate-protein ligase A (COG0095; EC 6.3.1.20): BA_RS05530 (WP_000897260.1, 329 aa), BA_RS20835 (WP_000514074.1, 278 aa), BA_RS26545 (WP_000071929.1, 281 aa)
  L-lysyl-[lipoyl-carrier protein] + (R)-lipoate + ATP = N(6)-[(R)-lipoyl]-L-lysyl-[lipoyl-carrier protein] + AMP + diphosphate + H(+)
Not found in this genome: LipB (COG0321)
